One subsystem of AGORA2 Catenibacterium mitsuokai ERR2221198, a genome-scale metabolic model of Catenibacterium mitsuokai ERR2221198, version 2.01: 8 reactions and 7 genes.

1. 5aizc decarboxylase, EC 4.1.1.21
   5-amino-1-(5-phospho-D-ribosyl)imidazole-4-carboxylate + proton => 5-amino-1-(5-phospho-D-ribosyl)imidazole + Carbon dioxide  (cytosol)
   Genes: (ERR2221198.contigs.RAST.CDS.1820 and unknown gene) or ERR2221198.contigs.RAST.CDS.1820

2. Purine-Nucleoside Phosphorylase (Deoxyadenosine), EC 2.4.2.1
   2-deoxyadenosine + hydrogenphosphate <=> 2-Deoxy-D-ribose 1-phosphate + Adenine  (cytosol)
   Genes: ERR2221198.contigs.RAST.CDS.827 or ERR2221198.contigs.RAST.CDS.2263

3. Purine-Nucleoside Phosphorylase (Deoxyguanosine), EC 2.4.2.1, 2.4.2.4
   Deoxyguanosine + hydrogenphosphate <=> 2-Deoxy-D-ribose 1-phosphate + Guanine  (cytosol)
   Genes: ERR2221198.contigs.RAST.CDS.2263 or ERR2221198.contigs.RAST.CDS.827

4. Purine-Nucleoside Phosphorylase (Deoxyinosine), EC 2.4.2.1, 2.4.2.4
   Deoxyinosine + hydrogenphosphate <=> 2-Deoxy-D-ribose 1-phosphate + Hypoxanthine  (cytosol)
   Genes: ERR2221198.contigs.RAST.CDS.2263 or ERR2221198.contigs.RAST.CDS.827

5. Purine-Nucleoside Phosphorylase (Inosine), EC 2.4.2.1, 2.4.2.15
   Inosine + hydrogenphosphate <=> Hypoxanthine + alpha-D-Ribose 1-phosphate  (cytosol)
   Genes: ERR2221198.contigs.RAST.CDS.2263 or ERR2221198.contigs.RAST.CDS.827

6. Purine-Nucleoside Phosphorylase (Guanosine), EC 2.4.2.1, 2.4.2.15
   Guanosine + hydrogenphosphate <=> Guanine + alpha-D-Ribose 1-phosphate  (cytosol)
   Genes: ERR2221198.contigs.RAST.CDS.827 or ERR2221198.contigs.RAST.CDS.2263

7. xanthine phosphoribosyltransferase, EC 2.4.2.22, 2.4.2.8
   5-Phospho-alpha-D-ribose 1-diphosphate + Xanthine => Diphosphate + Xanthosine 5-phosphate  (cytosol)
   Genes: ERR2221198.contigs.RAST.CDS.1598 or ERR2221198.contigs.RAST.CDS.1987

8. Xanthine:NAD+ Oxidoreductase, EC 1.17.1.4
   Water + Nicotinamide adenine dinucleotide + Xanthine => proton + Nicotinamide adenine dinucleotide - reduced + Urate  (cytosol)
   Genes: ERR2221198.contigs.RAST.CDS.565 and unknown gene and ERR2221198.contigs.RAST.CDS.566

Genes: ERR2221198.contigs.RAST.CDS.1820, ERR2221198.contigs.RAST.CDS.827, ERR2221198.contigs.RAST.CDS.2263, ERR2221198.contigs.RAST.CDS.1598, ERR2221198.contigs.RAST.CDS.1987, ERR2221198.contigs.RAST.CDS.565, ERR2221198.contigs.RAST.CDS.566

Subsystem: Purine catabolism